Citrate cycle (TCA cycle) - Candidatus Solibacter usitatus
KEGG pathway sus00020
Organism: Candidatus Solibacter usitatus (Prokaryotes > Bacteria > Acidobacteriota > Solibacter)
Projected from a reference pathway through KEGG orthologs, so not all of it need apply to this organism.
Class: Metabolism > Carbohydrate metabolism

The citrate cycle (TCA cycle, Krebs cycle) is an important aerobic pathway for the final steps of the oxidation of carbohydrates and fatty acids. The cycle starts with acetyl-CoA, the activated form of acetate, derived from glycolysis and pyruvate oxidation for carbohydrates and from beta oxidation of fatty acids. The two-carbon acetyl group in acetyl-CoA is transferred to the four-carbon compound of oxaloacetate to form the six-carbon compound of citrate. In a series of reactions two carbons in citrate are oxidized to CO2 and the reaction pathway supplies NADH for use in the oxidative phosphorylation and other metabolic processes. The pathway also supplies important precursor metabolites including 2-oxoglutarate. At the end of the cycle the remaining four-carbon part is transformed back to oxaloacetate. According to the genome sequence data, many organisms seem to lack genes for the full cycle, but contain genes for specific segments.

Citrate cycle (TCA cycle, Krebs cycle) (module M00009, complete in this genome):
1. Acetyl-CoA + Oxaloacetate <=> Citrate. Citrate + CoA <=> Acetyl-CoA + H2O + Oxaloacetate (R00351, EC 2.3.3.1, 2.3.3.5). Catalysed by citrate synthase: Acid_1653, Acid_3102; 2-methylcitrate synthase: Acid_4792.
2. Citrate <=> Isocitrate. Citrate <=> cis-Aconitate + H2O (R01325, EC 4.2.1.3). Catalysed by aconitate hydratase A / 2-methylisocitrate dehydratase: Acid_1291. Then: Isocitrate <=> cis-Aconitate + H2O (R01900, EC 4.2.1.3). Catalysed by aconitate hydratase A / 2-methylisocitrate dehydratase: Acid_1291. Alternatively: Citrate <=> Isocitrate (R01324, EC 4.2.1.3). Catalysed by aconitate hydratase A / 2-methylisocitrate dehydratase: Acid_1291.
3. Isocitrate => 2-Oxoglutarate. Isocitrate + NADP+ <=> Oxalosuccinate + NADPH + H+ (R01899, EC 1.1.1.42). Catalysed by isocitrate dehydrogenase: Acid_2824. Then: Oxalosuccinate <=> 2-Oxoglutarate + CO2 (R00268, EC 1.1.1.42). Catalysed by isocitrate dehydrogenase: Acid_2824. Alternatively: Isocitrate + NADP+ <=> 2-Oxoglutarate + CO2 + NADPH + H+ (R00267, EC 1.1.1.42). Catalysed by isocitrate dehydrogenase: Acid_2824. Alternatively: Isocitrate + NAD+ <=> 2-Oxoglutarate + CO2 + NADH + H+ (R00709, EC 1.1.1.41). Catalysed by isocitrate dehydrogenase (NAD+): Acid_7350.
4. 2-Oxoglutarate + Enzyme N6-(lipoyl)lysine => [Dihydrolipoyllysine-residue succinyltransferase] S-succinyldihydrolipoyllysine. 2-Oxoglutarate + Thiamin diphosphate <=> 3-Carboxy-1-hydroxypropyl-ThPP + CO2 (R00621, EC 1.2.4.2). Catalysed by multifunctional 2-oxoglutarate metabolism enzyme: Acid_5307. Then: 3-Carboxy-1-hydroxypropyl-ThPP + Enzyme N6-(lipoyl)lysine <=> [Dihydrolipoyllysine-residue succinyltransferase] S-succinyldihydrolipoyllysine + Thiamin diphosphate (R03316, EC 1.2.4.2). Catalysed by multifunctional 2-oxoglutarate metabolism enzyme: Acid_5307. Alternatively: 2-Oxoglutarate + Enzyme N6-(lipoyl)lysine <=> [Dihydrolipoyllysine-residue succinyltransferase] S-succinyldihydrolipoyllysine + CO2 (R01700, EC 1.2.4.2). Catalysed by multifunctional 2-oxoglutarate metabolism enzyme: Acid_5307.
5. [Dihydrolipoyllysine-residue succinyltransferase] S-succinyldihydrolipoyllysine <=> Succinyl-CoA + Enzyme N6-(dihydrolipoyl)lysine. Succinyl-CoA + Enzyme N6-(dihydrolipoyl)lysine <=> CoA + [Dihydrolipoyllysine-residue succinyltransferase] S-succinyldihydrolipoyllysine (R02570, EC 2.3.1.61). Catalysed by multifunctional 2-oxoglutarate metabolism enzyme: Acid_5307.
6. Enzyme N6-(dihydrolipoyl)lysine <=> Enzyme N6-(lipoyl)lysine. Enzyme N6-(dihydrolipoyl)lysine + NAD+ <=> Enzyme N6-(lipoyl)lysine + NADH + H+ (R07618, EC 1.8.1.4). Catalysed by dihydrolipoyl dehydrogenase: Acid_0912.
- Alternative to steps 4-5: 2-Oxoglutarate <=> Succinyl-CoA. 2 Reduced ferredoxin + Succinyl-CoA + CO2 + 2 H+ <=> 2 Oxidized ferredoxin + 2-Oxoglutarate + CoA (R01197, EC 1.2.7.11, 1.2.7.3). Catalysed by 2-oxoglutarate/2-oxoacid ferredoxin oxidoreductase subunit alpha: Acid_6988, Acid_7693; 2-oxoglutarate/2-oxoacid ferredoxin oxidoreductase subunit beta: Acid_6989, Acid_7692; 2-oxoglutarate ferredoxin oxidoreductase subunit delta: Acid_1872, Acid_6987; 2-oxoglutarate ferredoxin oxidoreductase subunit gamma: Acid_6990.
7. Succinyl-CoA <=> Succinate. ATP + Succinate + CoA <=> ADP + Orthophosphate + Succinyl-CoA (R00405, EC 6.2.1.5). Catalysed by succinyl-CoA synthetase alpha subunit: Acid_3377; succinyl-CoA synthetase beta subunit: Acid_3378.
8. Succinate <=> Fumarate. Quinone + Succinate <=> Hydroquinone + Fumarate (R02164, EC 1.3.5.1). Catalysed by succinate dehydrogenase flavoprotein subunit: Acid_7402; succinate dehydrogenase iron-sulfur subunit: Acid_7403; succinate dehydrogenase cytochrome b subunit: Acid_7401.
9. Fumarate <=> (S)-Malate. (S)-Malate <=> Fumarate + H2O (R01082, EC 4.2.1.2). Catalysed by fumarate hydratase, class I: Acid_5423; fumarate hydratase, class II: Acid_4293.
10. (S)-Malate <=> Oxaloacetate. (S)-Malate + NAD+ <=> Oxaloacetate + NADH + H+ (R00342, EC 1.1.1.37). Catalysed by malate dehydrogenase: Acid_1549.

Pyruvate oxidation, pyruvate => acetyl-CoA (module M00307, complete in this genome):
1. Pyruvate + Thiamin diphosphate => 2-(alpha-Hydroxyethyl)thiamine diphosphate. Pyruvate + Thiamin diphosphate <=> 2-(alpha-Hydroxyethyl)thiamine diphosphate + CO2 (R00014, EC 1.2.4.1). Catalysed by pyruvate dehydrogenase E1 component: Acid_5391.
2. 2-(alpha-Hydroxyethyl)thiamine diphosphate + Enzyme N6-(lipoyl)lysine <=> [Dihydrolipoyllysine-residue acetyltransferase] S-acetyldihydrolipoyllysine + Thiamin diphosphate (R03270, EC 1.2.4.1). Catalysed by pyruvate dehydrogenase E1 component: Acid_5391.
3. [Dihydrolipoyllysine-residue acetyltransferase] S-acetyldihydrolipoyllysine <=> Acetyl-CoA + Enzyme N6-(dihydrolipoyl)lysine. Acetyl-CoA + Enzyme N6-(dihydrolipoyl)lysine <=> CoA + [Dihydrolipoyllysine-residue acetyltransferase] S-acetyldihydrolipoyllysine (R02569, EC 2.3.1.12). Catalysed by pyruvate dehydrogenase E2 component (dihydrolipoyllysine-residue acetyltransferase): Acid_0914.
- Alternative to steps 1-3: Pyruvate => Acetyl-CoA. Pyruvate + CoA + NAD+ <=> Acetyl-CoA + CO2 + NADH + H+ (R00209, EC 1.2.1.104). Catalysed by pyruvate dehydrogenase E1 component: Acid_5391; dihydrolipoyl dehydrogenase: Acid_0912; pyruvate dehydrogenase E2 component (dihydrolipoyllysine-residue acetyltransferase): Acid_0914. Alternatively: 2 Reduced ferredoxin + Acetyl-CoA + CO2 + 2 H+ <=> 2 Oxidized ferredoxin + Pyruvate + CoA (R01196, EC 1.2.7.1, 1.2.7.11). Catalysed by 2-oxoglutarate/2-oxoacid ferredoxin oxidoreductase subunit alpha: Acid_6988, Acid_7693; 2-oxoglutarate/2-oxoacid ferredoxin oxidoreductase subunit beta: Acid_6989, Acid_7692; pyruvate-ferredoxin/flavodoxin oxidoreductase: Acid_6996. Alternatively: Pyruvate + CoA + Oxidized flavodoxin <=> Acetyl-CoA + CO2 + Reduced flavodoxin (R10866, EC 1.2.8.1). Catalysed by pyruvate-ferredoxin/flavodoxin oxidoreductase: Acid_6996.
4. Enzyme N6-(dihydrolipoyl)lysine <=> Enzyme N6-(lipoyl)lysine. Reaction R07618 (Acid_0912), as in step 6 of module M00009.

Further reactions:
- Oxaloacetate => Phosphoenolpyruvate. ATP + Oxaloacetate <=> ADP + Phosphoenolpyruvate + CO2 (R00341, EC 4.1.1.49). Catalysed by phosphoenolpyruvate carboxykinase (ATP): Acid_1079, Acid_3468.
- Pyruvate => Oxaloacetate. ATP + Pyruvate + HCO3- <=> ADP + Orthophosphate + Oxaloacetate (R00344, EC 6.4.1.1). Catalysed by pyruvate carboxylase: Acid_5645.

Compounds on the reference map, across all species:
Pyruvate; Acetyl-CoA; 2-Oxoglutarate; Oxaloacetate; Succinate; Thiamin diphosphate; Phosphoenolpyruvate; Succinyl-CoA; Fumarate; (S)-Malate; Citrate; Isocitrate; cis-Aconitate; 2-(alpha-Hydroxyethyl)thiamine diphosphate; Oxalosuccinate; 3-Carboxy-1-hydroxypropyl-ThPP; Enzyme N6-(lipoyl)lysine; Enzyme N6-(dihydrolipoyl)lysine; [Dihydrolipoyllysine-residue succinyltransferase] S-succinyldihydrolipoyllysine; [Dihydrolipoyllysine-residue acetyltransferase] S-acetyldihydrolipoyllysine

Modules complete in this genome:
- Citrate cycle, first carbon oxidation, oxaloacetate => 2-oxoglutarate (M00010)
- Citrate cycle, second carbon oxidation, 2-oxoglutarate => oxaloacetate (M00011)
- Gluconeogenesis, oxaloacetate => fructose-6P (M00003)
- Citrate cycle (TCA cycle, Krebs cycle) (M00009)
- Pyruvate oxidation, pyruvate => acetyl-CoA (M00307)

Related pathways:
- Glycolysis / Gluconeogenesis; Ascorbate and aldarate metabolism; Fatty acid biosynthesis; Fatty acid degradation; Oxidative phosphorylation; Arginine biosynthesis; Alanine, aspartate and glutamate metabolism; Valine, leucine and isoleucine degradation; Tyrosine metabolism; D-Amino acid metabolism; Glyoxylate and dicarboxylate metabolism
